Nitrogen metabolism in Gossypium lobatum

Class: Energy metabolism. Proteins placed by automatic annotation (unreviewed entries).

Member: glutamate synthase (NADH) (EC 1.4.1.14). Genes: Golob_009030 (A0A7J8MHM8)
  2 L-glutamate + NAD(+) = L-glutamine + 2-oxoglutarate + NADH + H(+) [RHEA:13753]
